Pathway: Aminoacyl-tRNA biosynthesis - Anopheles albimanus
KEGG pathway aali00970
Organism: Anopheles albimanus (Eukaryotes > Animals > Insects > Diptera)
The steps and any description are KEGG's general ones. This genome's genes are matched to them by orthology.
Class: Genetic Information Processing > Translation

[Reactions]
L-Tyrosine => L-Tyrosyl-tRNA(Tyr). ATP + L-Tyrosine + tRNA(Tyr) <=> AMP + Diphosphate + L-Tyrosyl-tRNA(Tyr) (R02918, EC 6.1.1.1). Catalysed by tyrosyl-tRNA synthetase: TyrRS-m (118465434), TyrRS (118459066).
L-Alanine => L-Alanyl-tRNA. ATP + L-Alanine + tRNA(Ala) <=> AMP + Diphosphate + L-Alanyl-tRNA (R03038, EC 6.1.1.7). Catalysed by alanyl-tRNA synthetase: AlaRS-m (118464102), AlaRS (118468389).
L-Arginine => L-Arginyl-tRNA(Arg). ATP + L-Arginine + tRNA(Arg) <=> AMP + Diphosphate + L-Arginyl-tRNA(Arg) (R03646, EC 6.1.1.19). Catalysed by arginyl-tRNA synthetase: ArgRS (118466372), ArgRS-m (118468442).
L-Asparagine => L-Asparaginyl-tRNA(Asn). ATP + L-Asparagine + tRNA(Asn) <=> AMP + Diphosphate + L-Asparaginyl-tRNA(Asn) (R03648, EC 6.1.1.22). Catalysed by asparaginyl-tRNA synthetase: AsnRS (118459337), AsnRS-m (118459853).
L-Asparaginyl-tRNA(Asn) => L-Aspartyl-tRNA(Asn). L-Asparaginyl-tRNA(Asn) + L-Glutamate + Orthophosphate + ADP <=> L-Aspartyl-tRNA(Asn) + L-Glutamine + ATP + H2O (R04212, EC 6.3.5.6). Catalysed by aspartyl-tRNA(Asn)/glutamyl-tRNA(Gln) amidotransferase subunit A: GatA (118467437); aspartyl-tRNA(Asn)/glutamyl-tRNA(Gln) amidotransferase subunit B: GatB (118456584); aspartyl-tRNA(Asn)/glutamyl-tRNA(Gln) amidotransferase subunit C: GatC (118463333).
L-Cysteine => L-Cysteinyl-tRNA(Cys). ATP + L-Cysteine + tRNA(Cys) <=> AMP + Diphosphate + L-Cysteinyl-tRNA(Cys) (R03650, EC 6.1.1.16). Catalysed by cysteinyl-tRNA synthetase: CysRS-m (118464352), CysRS (118467295).
L-Glutamine => Glutaminyl-tRNA. ATP + L-Glutamine + tRNA(Gln) <=> AMP + Diphosphate + Glutaminyl-tRNA (R03652, EC 6.1.1.18). Catalysed by glutaminyl-tRNA synthetase: GlnRS (118458004).
Glutaminyl-tRNA => L-Glutamyl-tRNA(Gln). Glutaminyl-tRNA + L-Glutamate + Orthophosphate + ADP <=> L-Glutamyl-tRNA(Gln) + L-Glutamine + ATP + H2O (R03905, EC 6.3.5.7). Catalysed by aspartyl-tRNA(Asn)/glutamyl-tRNA(Gln) amidotransferase subunit A: GatA; aspartyl-tRNA(Asn)/glutamyl-tRNA(Gln) amidotransferase subunit B: GatB; aspartyl-tRNA(Asn)/glutamyl-tRNA(Gln) amidotransferase subunit C: GatC.
Glycine => Glycyl-tRNA(Gly). ATP + Glycine + tRNA(Gly) <=> AMP + Diphosphate + Glycyl-tRNA(Gly) (R03654, EC 6.1.1.14). Catalysed by glycyl-tRNA synthetase: GlyRS (118460606).
L-Histidine => L-Histidyl-tRNA(His). ATP + L-Histidine + tRNA(His) <=> AMP + Diphosphate + L-Histidyl-tRNA(His) (R03655, EC 6.1.1.21). Catalysed by histidyl-tRNA synthetase: 118464930, 118469041.
L-Isoleucine => L-Isoleucyl-tRNA(Ile). ATP + L-Isoleucine + tRNA(Ile) <=> AMP + Diphosphate + L-Isoleucyl-tRNA(Ile) (R03656, EC 6.1.1.5). Catalysed by isoleucyl-tRNA synthetase: IleRS (118457026), IleRS-m (118468304).
L-Leucine => L-Leucyl-tRNA. ATP + L-Leucine + tRNA(Leu) <=> AMP + Diphosphate + L-Leucyl-tRNA (R03657, EC 6.1.1.4). Catalysed by leucyl-tRNA synthetase: LeuRS (118468671), LeuRS-m (118459916).
L-Lysine => L-Lysyl-tRNA. ATP + L-Lysine + tRNA(Lys) <=> AMP + Diphosphate + L-Lysyl-tRNA (R03658, EC 6.1.1.6). Catalysed by lysyl-tRNA synthetase, class II: LysRS (118469017).
L-Methionine => L-Methionyl-tRNA. ATP + L-Methionine + tRNA(Met) <=> AMP + Diphosphate + L-Methionyl-tRNA (R03659, EC 6.1.1.10). Catalysed by methionyl-tRNA synthetase: MetRS (118456888), MetRS-m (118457952).
L-Methionyl-tRNA + 10-Formyltetrahydrofolate <=> Tetrahydrofolate + N-Formylmethionyl-tRNA (R03940, EC 2.1.2.9). Catalysed by methionyl-tRNA formyltransferase: 118464368.
L-Phenylalanine => L-Phenylalanyl-tRNA(Phe). ATP + L-Phenylalanine + tRNA(Phe) <=> AMP + Diphosphate + L-Phenylalanyl-tRNA(Phe) (R03660, EC 6.1.1.20). Catalysed by phenylalanyl-tRNA synthetase alpha chain: alpha-PheRS (118462048), PheRS-m (118465558); phenylalanyl-tRNA synthetase beta chain: beta-PheRS (118458578).
L-Proline => L-Prolyl-tRNA(Pro). ATP + L-Proline + tRNA(Pro) <=> AMP + Diphosphate + L-Prolyl-tRNA(Pro) (R03661, EC 6.1.1.15). Catalysed by prolyl-tRNA synthetase: ProRS-m (118461040); bifunctional glutamyl/prolyl-tRNA synthetase: GluProRS (118457540).
L-Serine => L-Seryl-tRNA(Ser). ATP + L-Serine + tRNA(Ser) <=> AMP + Diphosphate + L-Seryl-tRNA(Ser) (R03662, EC 6.1.1.11). Catalysed by seryl-tRNA synthetase: SerRS-m (118462581), SerRS (118458078), Slimp (118460916).
L-Threonine => L-Threonyl-tRNA(Thr). ATP + L-Threonine + tRNA(Thr) <=> AMP + Diphosphate + L-Threonyl-tRNA(Thr) (R03663, EC 6.1.1.3). Catalysed by threonyl-tRNA synthetase: ThrRS (118461960).
L-Tryptophan => L-Tryptophanyl-tRNA(Trp). ATP + L-Tryptophan + tRNA(Trp) <=> AMP + Diphosphate + L-Tryptophanyl-tRNA(Trp) (R03664, EC 6.1.1.2). Catalysed by tryptophanyl-tRNA synthetase: TrpRS-m (118463730), TrpRS (118460198).
L-Valine => L-Valyl-tRNA(Val). ATP + L-Valine + tRNA(Val) <=> AMP + Diphosphate + L-Valyl-tRNA(Val) (R03665, EC 6.1.1.9). Catalysed by valyl-tRNA synthetase: ValRS-m (118463242), ValRS (118467928).
L-Aspartate => L-Aspartyl-tRNA(Asp). tRNA(Asp) + L-Aspartate + ATP <=> L-Aspartyl-tRNA(Asp) + Diphosphate + AMP (R05577, EC 6.1.1.12). Catalysed by aspartyl-tRNA synthetase: AspRS-m (118468390); aspartyl-tRNA synthetase: AspRS (118464469).
L-Glutamate => L-Glutamyl-tRNA(Glu). tRNA(Glu) + L-Glutamate + ATP <=> L-Glutamyl-tRNA(Glu) + Diphosphate + AMP (R05578, EC 6.1.1.17). Catalysed by glutamyl-tRNA synthetase: GluRS-m (118468618); bifunctional glutamyl/prolyl-tRNA synthetase: GluProRS.
L-Serine => L-Seryl-tRNA(Sec). ATP + L-Serine + tRNA(Sec) <=> AMP + Diphosphate + L-Seryl-tRNA(Sec) (R08218, EC 6.1.1.11). Catalysed by seryl-tRNA synthetase: SerRS-m, SerRS, Slimp.
L-Seryl-tRNA(Sec) => O-Phosphoseryl-tRNA(Sec). L-Seryl-tRNA(Sec) + ATP <=> O-Phosphoseryl-tRNA(Sec) + ADP (R08223, EC 2.7.1.164). Catalysed by O-phosphoseryl-tRNA(Sec) kinase: Pstk (118463257).
O-Phosphoseryl-tRNA(Sec) => L-Selenocysteinyl-tRNA(Sec). O-Phosphoseryl-tRNA(Sec) + Selenophosphoric acid + H2O <=> L-Selenocysteinyl-tRNA(Sec) + 2 Orthophosphate (R08224, EC 2.9.1.2). Catalysed by O-phospho-L-seryl-tRNASec:L-selenocysteinyl-tRNA synthase: 118459973.
